4-hydroxyphenylacetate degradation in Xenorhabdus kozodoii

Class: Aromatic compound metabolism. Proteins placed by automatic annotation (unreviewed entries).

Sub-pathway: pyruvate and succinate semialdehyde from 4-hydroxyphenylacetate
Step 1 of 7: flavin reductase (NADH) (EC 1.5.1.36). Genes: hpaC (Xkoz_02922, A0A2D0L5G1)
  a reduced flavin + NAD(+) = an oxidized flavin + NADH + 2 H(+) [RHEA:31303]
